Protein sumoylation in Calocera viscosa TUFC12733

Class: Protein modification. Proteins placed by automatic annotation (unreviewed entries).

Other members. Genes: CALVIDRAFT_601300 (A0A167IHL2), CALVIDRAFT_539034 (A0A167KF90), CALVIDRAFT_535464 (A0A167P3E1)
